Organism: Anoxybacteroides amylolyticum. Proteins placed by automatic annotation (unreviewed entries).

Sub-pathway: CTP from cytidine
Step 1 of 3: uridine/cytidine kinase (EC 2.7.1.48). Genes: udk (GFC30_2797, A0A160F3C7)
  cytidine + ATP = CMP + ADP + H(+) [RHEA:24674]
  uridine + ATP = UMP + ADP + H(+) [RHEA:16825]

Pathway: CTP biosynthesis via salvage pathway (pyrimidine metabolism) in Anoxybacteroides amylolyticum.
